Protein modification > phosphorylation > protein tyrosine phosphatase (PTP) superfamily > PTP phosphatase (SSU72)
Vaccinium macrocarpon, MapMan bin assignment (PLAZA 5.0)

Identifier: 18.4.24.3
Parent bin: Protein modification > phosphorylation > protein tyrosine phosphatase (PTP) superfamily

Genes assigned to this bin (1):
- vmacro17855
